A KEGG organism pathway
Organism: Aurantimonas sp. HBX-1 (Prokaryotes > Bacteria > Alphaproteobacteria > Aurantimonas)
The steps and any description are KEGG's general ones. This genome's genes are matched to them by orthology.
Only part of this genome's gene assignments is listed here.

## Reactions
* Limonene-1,2-epoxide => Limonene-1,2-diol. Limonene-1,2-epoxide + H2O <=> Limonene-1,2-diol (R05784, EC 3.3.2.8). Catalysed by limonene-1,2-epoxide hydrolase: LXB15_12655.
* (4S)-Limonene-1,2-epoxide => (1R,2R,4S)-Limonene-1,2-diol. (4S)-Limonene-1,2-epoxide + H2O <=> (1R,2R,4S)-Limonene-1,2-diol (R09387, EC 3.3.2.8). Catalysed by limonene-1,2-epoxide hydrolase: LXB15_12655.

The pathway described above: Limonene and pinene degradation - Aurantimonas sp. HBX-1
KEGG pathway aub00903
Class: Metabolism > Metabolism of terpenoids and polyketides
